Organism: Rattus norvegicus (translated from human by orthology)
Evidence: text mining, prediction, high-throughput screens or automatic expansion of pathway diagrams; not curated as such by hand

Text-mined or predicted regulation:
1. Transcription factors without a cited paper, each regulates transcription of [this gene product]: Esr1, Hnf4a [PAZAR, DoRothEA confidence D]; Fos [JASPAR, PAZAR, DoRothEA confidence C]; Srebf2 [ReMap, DoRothEA confidence D]; Tfap2a [ENCODE-proximal]; Tfap2c [ARACNe-GTEx, ENCODE-proximal, PAZAR, DoRothEA confidence D]

Target: Col7a1
Identifier: D3ZE04